Pyruvate metabolism in unclassified Lachnospiraceae (metagenomic species pangenome msp_0507)
Subsystem of Gut microbiome atlas model msp_0507, a genome-scale metabolic model of unclassified Lachnospiraceae (metagenomic species pangenome msp_0507). It holds 12 reactions.
The model file names no subsystems; reactions are grouped by the subsystem or pathway that their identifiers have in BiGG, VMH, KEGG or MetaCyc, so a group may be only a fragment of its pathway.

reaction | equation | compartment | EC | gene rule | PMID
rxn00151: ATP:pyruvate,orthophosphate phosphotransferase | PPi + AMP + Phosphoenolpyruvate → ATP + Phosphate + Pyruvate + H+ | cytosol | 2.7.9.1 | - | -
rxn00157: Acetyl-CoA:formate C-acetyltransferase | CoA + Pyruvate → Acetyl-CoA + Formate | cytosol | 2.3.1.54 | - | -
rxn00159: (S)-Malate:NADP+ oxidoreductase(oxaloacetate-decarboxylating) | NAD + L-Malate ⇌ NADH + CO2 + Pyruvate | cytosol | 1.1.1.38, 1.1.1.39, 1.1.1.40, 4.1.1.3 | - | -
rxn00161: (S)-Malate:NADP+ oxidoreductase(oxaloacetate-decarboxylating) | NADP + L-Malate ⇌ NADPH + CO2 + Pyruvate | cytosol | 1.1.1.38, 1.1.1.39, 1.1.1.40, 4.1.1.3 | - | -
rxn00500: (R)-Lactate:NAD+ oxidoreductase | NADH + Pyruvate + H+ → NAD + D-Lactate | cytosol | 1.1.1.28 | - | -
rxn00162: Oxaloacetate carboxy-lyase | Oxaloacetate + H+ → CO2 + Pyruvate | cytosol | 4.1.1.3 | - | -
rxn01053: (S)-lactaldehyde:NAD+ oxidoreductase | H2O + NAD + L-Lactaldehyde → NADH + 2 H+ + L-Lactate | cytosol | 1.2.1.21, 1.2.1.22 | - | -
rxn00145: (S)-Lactate:ferricytochrome-c 2-oxidoreductase | 2 Cytochrome c3+ + L-Lactate → Pyruvate + 2 H+ + 2 Cytochrome c2+ | cytosol | 1.1.2.3 | - | -
rxn01274: S-(2-Hydroxyacyl)glutathione hydrolase | H2O + (R)-S-Lactoylglutathione → GSH + H+ + D-Lactate | cytosol | 3.1.2.6 | - | -
rxn01667: NTP:pyruvate O2-phosphotransferase | Phosphoenolpyruvate + NDP → Pyruvate + NTP | cytosol | 2.7.1.40 | - | -
rxn01834: (R)-S-Lactoylglutathione methylglyoxal-lyase (isomerizing) | (R)-S-Lactoylglutathione → GSH + 2-Oxopropanal | cytosol | 4.4.1.5 | - | -
rxn00149: Pyruvaldehyde:NAD+ oxidoreductase | H2O + NAD + 2-Oxopropanal → NADH + Pyruvate + 2 H+ | cytosol | 1.2.1.22, 1.2.1.23 | - | -